Menaquinone biosynthesis in Corallococcus exercitus

Class: Quinol/quinone metabolism. Proteins placed by automatic annotation (unreviewed entries).

Sub-pathway: menaquinol from 1,4-dihydroxy-2-naphthoate
Step 1 of 2: 1,4-dihydroxy-2-naphthoate polyprenyltransferase (EC 2.5.1.74). Genes: menA (HMI49_17425, A0A3A8I7C4), menA (HMI49_00790, A0A7Y4KDC2)
  an all-trans-polyprenyl diphosphate + 1,4-dihydroxy-2-naphthoate + H(+) = a 2-demethylmenaquinol + CO2 + diphosphate [RHEA:26478]
Step 2 of 2: demethylmenaquinone methyltransferase (EC 2.1.1.163). Genes: ubiE (HMI49_22660, A0A3A8H4L8)
  a 2-demethylmenaquinol + S-adenosyl-L-methionine = a menaquinol + S-adenosyl-L-homocysteine + H(+) [RHEA:42640]

Not placed at a step:
Member: o-succinylbenzoate synthase (EC 4.2.1.113). Genes: menC (HMI49_17430, A0A3A8IPA5)
  (1R,6R)-6-hydroxy-2-succinyl-cyclohexa-2,4-diene-1-carboxylate = 2-succinylbenzoate + H2O [RHEA:10196]
Member: o-succinylbenzoate--CoA ligase (EC 6.2.1.26). Genes: menE (HMI49_17435, A0A7Y4NRQ5)
  2-succinylbenzoate + ATP + CoA = 2-succinylbenzoyl-CoA + AMP + diphosphate [RHEA:17009]
Member: 2-succinyl-5-enolpyruvyl-6-hydroxy-3-cyclohexene-1-carboxylic-acid synthase (EC 2.2.1.9). Genes: menD (HMI49_17415, A0A7Y4KJR6)
  isochorismate + 2-oxoglutarate + H(+) = 5-enolpyruvoyl-6-hydroxy-2-succinyl-cyclohex-3-ene-1-carboxylate + CO2 [RHEA:25593]
Member: 2-succinyl-6-hydroxy-2,4-cyclohexadiene-1-carboxylate synthase (EC 4.2.99.20). Genes: menH (HMI49_17420, A0A3A8ILP6)
  5-enolpyruvoyl-6-hydroxy-2-succinyl-cyclohex-3-ene-1-carboxylate = (1R,6R)-6-hydroxy-2-succinyl-cyclohexa-2,4-diene-1-carboxylate + pyruvate [RHEA:25597]
Member: 1,4-dihydroxy-2-naphthoyl-CoA synthase (EC 4.1.3.36). Genes: menB (HMI49_32000, A0A3A8ICU6)
  2-succinylbenzoyl-CoA + H(+) = 1,4-dihydroxy-2-naphthoyl-CoA + H2O [RHEA:26562]
